Organism: Amycolatopsis saalfeldensis. Proteins placed by automatic annotation (unreviewed entries).

Other members. Genes: SAMN04489732_12738 (A0A1H8YN22)

Pathway: protein lipoylation via exogenous pathway (protein modification) in Amycolatopsis saalfeldensis.
